Pentose and glucuronate interconversions - Nanchangia anserum
KEGG pathway wik00040
Organism: Nanchangia anserum (Prokaryotes > Bacteria > Actinomycetota > Nanchangia)
Projected from a reference pathway through KEGG orthologs, so not all of it need apply to this organism.
Class: Metabolism > Carbohydrate metabolism

Reactions
  Xylitol <=> D-Xylulose. Xylitol + NAD+ <=> D-Xylulose + NADH + H+ (R01896, EC 1.1.1.9). Catalysed by D-xylulose reductase: H8R18_05925.
  D-Xylulose <=> D-Xylulose 5-phosphate. ATP + D-Xylulose <=> ADP + D-Xylulose 5-phosphate (R01639, EC 2.7.1.17). Catalysed by xylulokinase: H8R18_00470, H8R18_08515.
  D-Glucose 1-phosphate => UDP-glucose. UTP + D-Glucose 1-phosphate <=> Diphosphate + UDP-glucose (R00289, EC 2.7.7.9). Catalysed by UTP--glucose-1-phosphate uridylyltransferase: H8R18_07720.
  3-Dehydro-L-gulonate 6-phosphate => L-Xylulose 5-phosphate. 3-Dehydro-L-gulonate 6-phosphate + H+ <=> L-Xylulose 5-phosphate + CO2 (R07125, EC 4.1.1.85). Catalysed by 3-dehydro-L-gulonate-6-phosphate decarboxylase: H8R18_00290.
  D-Xylose <=> D-Xylulose (R01432, EC 5.3.1.5). Catalysed by xylose isomerase: H8R18_08520.
  D-Ribulose 5-phosphate <=> D-Xylulose 5-phosphate (R01529, EC 5.1.3.1). Catalysed by ribulose-phosphate 3-epimerase: rpe (H8R18_04385).
  L-Arabinose <=> L-Ribulose (R01761, EC 5.3.1.4). Catalysed by L-arabinose isomerase: araA (H8R18_01090).
  L-Ribulose 5-phosphate <=> L-Xylulose 5-phosphate (R03244, EC 5.1.3.22). Catalysed by L-ribulose-5-phosphate 3-epimerase: H8R18_00295.
  L-Ribulose 5-phosphate <=> D-Xylulose 5-phosphate (R05850, EC 5.1.3.4). Catalysed by L-ribulose-5-phosphate 4-epimerase: H8R18_00300, H8R18_01085.
